Pathway: Carbon fixation pathways in prokaryotes - Candidatus Jettenia sp.
KEGG pathway jet00720
Organism: Candidatus Jettenia sp. (Prokaryotes > Bacteria > Planctomycetota > Jettenia)
The steps and any description are KEGG's general ones. This genome's genes are matched to them by orthology.
Only part of this genome's gene assignments is listed here.
Class: Metabolism > Energy metabolism

[Reductive acetyl-CoA pathway (Wood-Ljungdahl pathway) (module M00377, complete in this genome)]
1) CO2 => CO. CO + H2O + 2 Oxidized ferredoxin <=> CO2 + 2 Reduced ferredoxin + 2 H+ (R07157, EC 1.2.7.4). Catalysed by anaerobic carbon-monoxide dehydrogenase iron sulfur subunit: L3J17_04340; anaerobic carbon-monoxide dehydrogenase catalytic subunit: cooS (L3J17_07160).
2) From the substrate of step 1: CO2 => Formate. Formate + NADP+ <=> CO2 + NADPH + H+ (R00134, EC 1.17.1.10). Catalysed by formate dehydrogenase (NADP+) alpha subunit: L3J17_07505, fdhF (L3J17_14530).
3) Formate + Tetrahydrofolate => 10-Formyltetrahydrofolate. Tetrahydrofolate + Formate + ATP <=> ADP + Orthophosphate + 10-Formyltetrahydrofolate (R00943, EC 6.3.4.3). Catalysed by formate--tetrahydrofolate ligase: L3J17_07795.
4) 10-Formyltetrahydrofolate => 5,10-Methenyltetrahydrofolate. 5,10-Methenyltetrahydrofolate + H2O <=> 10-Formyltetrahydrofolate + H+ (R01655, EC 3.5.4.9). Catalysed by methylenetetrahydrofolate dehydrogenase (NADP+) / methenyltetrahydrofolate cyclohydrolase: L3J17_02035, folD (L3J17_08045).
5) 5,10-Methenyltetrahydrofolate => 5,10-Methylenetetrahydrofolate. 5,10-Methylenetetrahydrofolate + NADP+ <=> 5,10-Methenyltetrahydrofolate + NADPH (R01220, EC 1.5.1.5). Catalysed by methylenetetrahydrofolate dehydrogenase (NADP+) / methenyltetrahydrofolate cyclohydrolase: L3J17_02035, folD.
6) 5,10-Methylenetetrahydrofolate => 5-Methyltetrahydrofolate. 5-Methyltetrahydrofolate + NAD+ <=> 5,10-Methylenetetrahydrofolate + NADH + H+ (R07168, EC 1.5.1.54). Catalysed by methylenetetrahydrofolate reductase (NADH): L3J17_09770.
7) CO + 5-Methyltetrahydrofolate => Tetrahydrofolate + Acetyl-CoA. 5-Methyltetrahydrofolate + Co(I) corrinoid protein + H+ <=> Methyl-Co(III) corrinoid protein + Tetrahydrofolate (R02289, EC 2.1.1.258). Catalysed by 5-methyltetrahydrofolate corrinoid/iron sulfur protein methyltransferase: L3J17_07120. Then: Acetyl-CoA + Co(I) corrinoid protein + H+ <=> CO + Methyl-Co(III) corrinoid protein + CoA (R08433, EC 2.3.1.169). Catalysed by acetyl-CoA synthase: cdhC (L3J17_07150). Alternatively: Tetrahydrofolate + Acetyl-CoA <=> 5-Methyltetrahydrofolate + CoA + CO (R10243, EC 2.1.1.258, 2.3.1.169). Catalysed by acetyl-CoA decarbonylase/synthase, CODH/ACS complex subunit delta: L3J17_07125; acetyl-CoA decarbonylase/synthase, CODH/ACS complex subunit gamma: L3J17_07140; acetyl-CoA synthase: cdhC; 5-methyltetrahydrofolate corrinoid/iron sulfur protein methyltransferase: L3J17_07120.

[Reductive citrate cycle (Arnon-Buchanan cycle) (module M00173, partly present)]
1) Acetyl-CoA => Pyruvate. 2 Reduced ferredoxin + Acetyl-CoA + CO2 + 2 H+ <=> 2 Oxidized ferredoxin + Pyruvate + CoA (R01196, EC 1.2.7.1, 1.2.7.11). Catalysed by pyruvate ferredoxin oxidoreductase alpha subunit: L3J17_05025, porA (L3J17_06220); pyruvate ferredoxin oxidoreductase beta subunit: L3J17_05020, L3J17_06225; pyruvate ferredoxin oxidoreductase delta subunit: L3J17_06215; pyruvate ferredoxin oxidoreductase gamma subunit: L3J17_05030, L3J17_06210; 2-oxoglutarate/2-oxoacid ferredoxin oxidoreductase subunit alpha: L3J17_04220, L3J17_04525, L3J17_08660; 2-oxoglutarate/2-oxoacid ferredoxin oxidoreductase subunit beta: L3J17_03230, L3J17_04215, L3J17_04520, L3J17_08665; pyruvate-ferredoxin/flavodoxin oxidoreductase: nifJ (L3J17_13780). Alternatively: Pyruvate + CoA + Oxidized flavodoxin <=> Acetyl-CoA + CO2 + Reduced flavodoxin (R10866, EC 1.2.8.1). Catalysed by pyruvate-ferredoxin/flavodoxin oxidoreductase: nifJ.
2) Pyruvate => Phosphoenolpyruvate. ATP + Pyruvate + H2O <=> AMP + Phosphoenolpyruvate + Orthophosphate (R00199, EC 2.7.9.2). Catalysed by pyruvate, water dikinase: ppsA (L3J17_15535). Alternatively: ATP + Pyruvate + Orthophosphate <=> AMP + Phosphoenolpyruvate + Diphosphate (R00206, EC 2.7.9.1). Catalysed by pyruvate, orthophosphate dikinase: ppdK (L3J17_15140).
3) Phosphoenolpyruvate => Oxaloacetate. Orthophosphate + Oxaloacetate <=> H2O + Phosphoenolpyruvate + CO2 (R00345, EC 4.1.1.31). Catalysed by phosphoenolpyruvate carboxylase: L3J17_15720.
Alternative to steps 2-3: Pyruvate => Oxaloacetate. ATP + Pyruvate + HCO3- <=> ADP + Orthophosphate + Oxaloacetate (R00344, EC 6.4.1.1). Catalysed by pyruvate carboxylase: L3J17_06550.
4) Oxaloacetate => (S)-Malate. (S)-Malate + NAD+ <=> Oxaloacetate + NADH + H+ (R00342, EC 1.1.1.37). Catalysed by malate dehydrogenase: mdh (L3J17_13620).
5) (S)-Malate <=> Fumarate. (S)-Malate <=> Fumarate + H2O (R01082, EC 4.2.1.2). Catalysed by fumarate hydratase subunit alpha: L3J17_13280; fumarate hydratase subunit beta: L3J17_13285.
6) Fumarate <=> Succinate. Quinone + Succinate <=> Hydroquinone + Fumarate (R02164, EC 1.3.5.1). Catalysed by succinate dehydrogenase flavoprotein subunit: L3J17_13595; succinate dehydrogenase iron-sulfur subunit: L3J17_15175; succinate dehydrogenase cytochrome b subunit: sdhC (L3J17_13605).
7) Succinate => Succinyl-CoA. ATP + Succinate + CoA <=> ADP + Orthophosphate + Succinyl-CoA (R00405, EC 6.2.1.5). Catalysed by succinyl-CoA synthetase alpha subunit: sucD (L3J17_04535); succinyl-CoA synthetase beta subunit: sucC (L3J17_04540).
8) Succinyl-CoA => 2-Oxoglutarate. 2 Reduced ferredoxin + Succinyl-CoA + CO2 + 2 H+ <=> 2 Oxidized ferredoxin + 2-Oxoglutarate + CoA (R01197, EC 1.2.7.11, 1.2.7.3). Catalysed by 2-oxoglutarate/2-oxoacid ferredoxin oxidoreductase subunit alpha: L3J17_04220, L3J17_04525, L3J17_08660; 2-oxoglutarate/2-oxoacid ferredoxin oxidoreductase subunit beta: L3J17_03230, L3J17_04215, L3J17_04520, L3J17_08665; 2-oxoglutarate ferredoxin oxidoreductase subunit delta: L3J17_04225, L3J17_04530; 2-oxoglutarate ferredoxin oxidoreductase subunit gamma: L3J17_04205.
9) 2-Oxoglutarate => Isocitrate. Isocitrate + NADP+ <=> 2-Oxoglutarate + CO2 + NADPH + H+ (R00267, EC 1.1.1.42). Catalysed by isocitrate dehydrogenase: icd (L3J17_13625).
10) Isocitrate => cis-Aconitate. Isocitrate <=> cis-Aconitate + H2O (R01900, EC 4.2.1.3). Catalysed by aconitate hydratase: L3J17_08050.
11) cis-Aconitate => Citrate. Citrate <=> cis-Aconitate + H2O (R01325, EC 4.2.1.3). Catalysed by aconitate hydratase: L3J17_08050.
12) Citrate => (3S)-Citryl-CoA. Reaction R01322.
13) (3S)-Citryl-CoA => Oxaloacetate + Acetyl-CoA. Reaction R00354.

[Further reactions]
Acetyl-CoA => Malonyl-CoA. ATP + Acetyl-CoA + HCO3- <=> ADP + Orthophosphate + Malonyl-CoA (R00742, EC 6.4.1.2). Catalysed by acetyl-CoA carboxylase, biotin carboxylase subunit: accC (L3J17_02510); acetyl-CoA carboxylase carboxyl transferase subunit alpha: L3J17_04515; acetyl-CoA carboxylase carboxyl transferase subunit beta: accD (L3J17_11355); acetyl-CoA carboxylase biotin carboxyl carrier protein: accB (L3J17_02515).
Acetate => Acetyl-CoA. ATP + Acetate + CoA <=> AMP + Diphosphate + Acetyl-CoA (R00235, EC 6.2.1.1). Catalysed by acetyl-CoA synthetase: acsA (L3J17_03960).

[Modules complete in this genome]
Reductive acetyl-CoA pathway (Wood-Ljungdahl pathway) (M00377)
